Pathway: Carbapenem biosynthesis - Pseudodesulfovibrio piezophilus
KEGG pathway dpi00332
Organism: Pseudodesulfovibrio piezophilus (Prokaryotes > Bacteria > Thermodesulfobacteriota > Pseudodesulfovibrio)
Projected from a reference pathway through KEGG orthologs, so not all of it need apply to this organism.
Class: Metabolism > Biosynthesis of other secondary metabolites

Carbapenems are broad-spectrum beta-lactam antibiotics, which are often considered as the antibiotics of last resort. A naturally occurring carbapenem, thienamycin, was first discovered in Streptomyces cattleya. This diagram shows how a simple carbapenem, carbapenem-3-carboxylate, is synthesized from malonyl-CoA and pyrroline-5-carboxylate. For structurally complex carbapenems, such as thienamycin, olivanic acid, epi-thienamycin and carbapenems of the OA-6129 group, uncertainty remains about the mechanism and timing for the inversion of the C-5 carbapenam bridgehead, the desaturation of the C-2/C-3 bond and the attachment of the C-2 and C-6 side chains.

Reactions
  L-Glutamate => L-Glutamyl 5-phosphate. ATP + L-Glutamate <=> ADP + L-Glutamyl 5-phosphate (R00239, EC 2.7.2.11). Catalysed by glutamate 5-kinase: proB (BN4_11309).
  L-Glutamyl 5-phosphate => L-Glutamate 5-semialdehyde. L-Glutamate 5-semialdehyde + Orthophosphate + NADP+ <=> L-Glutamyl 5-phosphate + NADPH + H+ (R03313, EC 1.2.1.41). Catalysed by glutamate-5-semialdehyde dehydrogenase: proA (BN4_10973).
